Organism: Chondrus crispus
Source: MapMan bin assignment (Mercator4 X4, Ensembl Plants 39)

Genes assigned to this bin (1):
- CHC_T00004892001 (hypothetical protein)

MapMan bin: DNA damage response > DNA damage sensing and signalling > DNA single-strand break response kinase (ATR)
Identifier: 14.1.2
Parent bin: DNA damage response > DNA damage sensing and signalling
